Organism: Cucumis melo
Source: PlantRegMap
Method: promoter scan with the factor's binding motif, no further support

Genes with the motif in their promoter (907):
MELO3C000251, MELO3C000258, MELO3C000339, MELO3C000632, MELO3C000643, MELO3C000813, MELO3C000872, MELO3C001663, MELO3C001960, MELO3C001961, MELO3C001988, MELO3C001999, MELO3C002005, MELO3C002051, MELO3C002107, MELO3C002151, MELO3C002255, MELO3C002275, MELO3C002326, MELO3C002343, MELO3C002350, MELO3C002383, MELO3C002391, MELO3C002408, MELO3C002490,
MELO3C002492, MELO3C002519, MELO3C002525, MELO3C002539, MELO3C002559, MELO3C002564, MELO3C002565, MELO3C002597, MELO3C002601, MELO3C002624, MELO3C002637, MELO3C002643, MELO3C002649, MELO3C002809, MELO3C002818, MELO3C002878, MELO3C002919, MELO3C002972, MELO3C003102, MELO3C003104, MELO3C003140, MELO3C003187, MELO3C003202, MELO3C003216, MELO3C003240,
MELO3C003245, MELO3C003273, MELO3C003275, MELO3C003299, MELO3C003345, MELO3C003385, MELO3C003393, MELO3C003473, MELO3C003474, MELO3C003480, MELO3C003496, MELO3C003517, MELO3C003598, MELO3C003689, MELO3C003757, MELO3C003764, MELO3C003799, MELO3C003912, MELO3C003991, MELO3C004001, MELO3C004010, MELO3C004071, MELO3C004153, MELO3C004158, MELO3C004161,
MELO3C004203, MELO3C004210, MELO3C004263, MELO3C004341, MELO3C004378, MELO3C004396, MELO3C004397, MELO3C004437, MELO3C004519, MELO3C004554, MELO3C004600, MELO3C004605, MELO3C004740, MELO3C004800, MELO3C004801, MELO3C004886, MELO3C004899, MELO3C004930, MELO3C004938, MELO3C004967, MELO3C005034, MELO3C005035, MELO3C005058, MELO3C005072, MELO3C005099,
MELO3C005108, MELO3C005208, MELO3C005242, MELO3C005268, MELO3C005277, MELO3C005288, MELO3C005356, MELO3C005360, MELO3C005371, MELO3C005374, MELO3C005375, MELO3C005396, MELO3C005399, MELO3C005481, MELO3C005487, MELO3C005502, MELO3C005507, MELO3C005535, MELO3C005549, MELO3C005552, MELO3C005640, MELO3C005654, MELO3C005667, MELO3C005767, MELO3C005792,
MELO3C005821, MELO3C005951, MELO3C005955, MELO3C005956, MELO3C006093, MELO3C006102, MELO3C006148, MELO3C006152, MELO3C006186, MELO3C006197, MELO3C006230, MELO3C006233, MELO3C006234, MELO3C006284, MELO3C006291, MELO3C006296, MELO3C006300, MELO3C006323, MELO3C006351, MELO3C006405, MELO3C006430, MELO3C006457, MELO3C006466, MELO3C006530, MELO3C006535,
MELO3C006568, MELO3C006569, MELO3C006572, MELO3C006591, MELO3C006600, MELO3C006605, MELO3C006631, MELO3C006645, MELO3C006660, MELO3C006678, MELO3C006688, MELO3C006711, MELO3C006726, MELO3C006746, MELO3C006758, MELO3C006770, MELO3C006774, MELO3C006810, MELO3C006824, MELO3C006844, MELO3C006891, MELO3C006899, MELO3C006957, MELO3C006958, MELO3C006962,
MELO3C006964, MELO3C007005, MELO3C007022, MELO3C007049, MELO3C007065, MELO3C007106, MELO3C007134, MELO3C007156, MELO3C007158, MELO3C007209, MELO3C007228, MELO3C007229, MELO3C007286, MELO3C007319, MELO3C007338, MELO3C007346, MELO3C007387, MELO3C007392, MELO3C007411, MELO3C007424, MELO3C007425, MELO3C007476, MELO3C007520, MELO3C007527, MELO3C007547,
MELO3C007554, MELO3C007613, MELO3C007625, MELO3C007646, MELO3C007697, MELO3C007703, MELO3C007705, MELO3C007797, MELO3C007827, MELO3C007845, MELO3C007859, MELO3C007870, MELO3C007874, MELO3C007927, MELO3C007933, MELO3C007934, MELO3C007985, MELO3C007986, MELO3C008024, MELO3C008084, MELO3C008087, MELO3C008142, MELO3C008148, MELO3C008166, MELO3C008179,
MELO3C008191, MELO3C008260, MELO3C008265, MELO3C008273, MELO3C008343, MELO3C008428, MELO3C008429, MELO3C008436, MELO3C008438, MELO3C008442, MELO3C008452, MELO3C008467, MELO3C008476, MELO3C008491, MELO3C008496, MELO3C008520, MELO3C008537, MELO3C008570, MELO3C008613, MELO3C008695, MELO3C008697, MELO3C008708, MELO3C008727, MELO3C008748, MELO3C008756,
MELO3C008817, MELO3C008828, MELO3C008829, MELO3C008864, MELO3C008872, MELO3C008910, MELO3C008931, MELO3C008979, MELO3C009037, MELO3C009089, MELO3C009112, MELO3C009140, MELO3C009200, MELO3C009201, MELO3C009220, MELO3C009253, MELO3C009301, MELO3C009339, MELO3C009368, MELO3C009391, MELO3C009404, MELO3C009422, MELO3C009475, MELO3C009494, MELO3C009552,
MELO3C009625, MELO3C009638, MELO3C009646, MELO3C009777, MELO3C009785, MELO3C009822, MELO3C009826, MELO3C009831, MELO3C009845, MELO3C009940, MELO3C009952, MELO3C009961, MELO3C010107, MELO3C010145, MELO3C010208, MELO3C010211, MELO3C010221, MELO3C010243, MELO3C010270, MELO3C010272, MELO3C010293, MELO3C010314, MELO3C010329, MELO3C010335, MELO3C010354,
MELO3C010355, MELO3C010371, MELO3C010407, MELO3C010424, MELO3C010444, MELO3C010452, MELO3C010482, MELO3C010490, MELO3C010504, MELO3C010540, MELO3C010582, MELO3C010584, MELO3C010624, MELO3C010654, MELO3C010703, MELO3C010743, MELO3C010776, MELO3C010779, MELO3C010781, MELO3C010789, MELO3C010798, MELO3C010799, MELO3C010815, MELO3C010816, MELO3C010820,
MELO3C010843, MELO3C010856, MELO3C010900, MELO3C010914, MELO3C010961, MELO3C010962, MELO3C010974, MELO3C011155, MELO3C011164, MELO3C011183, MELO3C011199, MELO3C011200, MELO3C011218, MELO3C011223, MELO3C011228, MELO3C011236, MELO3C011253, MELO3C011262, MELO3C011302, MELO3C011304, MELO3C011312, MELO3C011366, MELO3C011414, MELO3C011431, MELO3C011507,
MELO3C011518, MELO3C011528, MELO3C011550, MELO3C011566, MELO3C011578, MELO3C011587, MELO3C011622, MELO3C011662, MELO3C011679, MELO3C011680, MELO3C011692, MELO3C011782, MELO3C011794, MELO3C011815, MELO3C011852, MELO3C011886, MELO3C011907, MELO3C011938, MELO3C011972, MELO3C011980, MELO3C012005, MELO3C012009, MELO3C012012, MELO3C012065, MELO3C012076,
MELO3C012083, MELO3C012122, MELO3C012125, MELO3C012146, MELO3C012151, MELO3C012155, MELO3C012160, MELO3C012165, MELO3C012221, MELO3C012222, MELO3C012277, MELO3C012291, MELO3C012300, MELO3C012318, MELO3C012350, MELO3C012372, MELO3C012409, MELO3C012416, MELO3C012426, MELO3C012457, MELO3C012465, MELO3C012472, MELO3C012517, MELO3C012520, MELO3C012578,
MELO3C012585, MELO3C012661, MELO3C012677, MELO3C012678, MELO3C012719, MELO3C012726, MELO3C012730, MELO3C012766, MELO3C012785, MELO3C012795, MELO3C012820, MELO3C012825, MELO3C012884, MELO3C012908, MELO3C013004, MELO3C013024, MELO3C013043, MELO3C013075, MELO3C013078, MELO3C013083, MELO3C013093, MELO3C013096, MELO3C013103, MELO3C013112, MELO3C013135,
MELO3C013164, MELO3C013232, MELO3C013239, MELO3C013246, MELO3C013278, MELO3C013292, MELO3C013317, MELO3C013329, MELO3C013421, MELO3C013426, MELO3C013427, MELO3C013447, MELO3C013466, MELO3C013502, MELO3C013515, MELO3C013545, MELO3C013547, MELO3C013552, MELO3C013615, MELO3C013623, MELO3C013631, MELO3C013640, MELO3C013667, MELO3C013668, MELO3C013724,
MELO3C013763, MELO3C013817, MELO3C013833, MELO3C013854, MELO3C013871, MELO3C013892, MELO3C013895, MELO3C013972, MELO3C013979, MELO3C013999, MELO3C014013, MELO3C014026, MELO3C014037, MELO3C014041, MELO3C014058, MELO3C014166, MELO3C014194, MELO3C014203, MELO3C014209, MELO3C014271, MELO3C014274, MELO3C014277, MELO3C014286, MELO3C014287, MELO3C014291,
MELO3C014302, MELO3C014356, MELO3C014363, MELO3C014369, MELO3C014370, MELO3C014381, MELO3C014418, MELO3C014432, MELO3C014445, MELO3C014499, MELO3C014533, MELO3C014598, MELO3C014615, MELO3C014654, MELO3C014674, MELO3C014700, MELO3C014745, MELO3C014771, MELO3C014858, MELO3C014870, MELO3C014911, MELO3C014928, MELO3C014964, MELO3C014976, MELO3C014993,
MELO3C015000, MELO3C015024, MELO3C015025, MELO3C015079, MELO3C015089, MELO3C015090, MELO3C015170, MELO3C015185, MELO3C015221, MELO3C015230, MELO3C015263, MELO3C015268, MELO3C015278, MELO3C015292, MELO3C015337, MELO3C015422, MELO3C015474, MELO3C015506, MELO3C015543, MELO3C015573, MELO3C015639, MELO3C015707, MELO3C015747, MELO3C015779, MELO3C015821,
MELO3C015829, MELO3C015861, MELO3C015878, MELO3C015948, MELO3C015954, MELO3C015970, MELO3C015971, MELO3C016035, MELO3C016116, MELO3C016165, MELO3C016166, MELO3C016168, MELO3C016209, MELO3C016243, MELO3C016246, MELO3C016272, MELO3C016278, MELO3C016302, MELO3C016330, MELO3C016349, MELO3C016366, MELO3C016376, MELO3C016425, MELO3C016429, MELO3C016462,
MELO3C016486, MELO3C016497, MELO3C016504, MELO3C016523, MELO3C016542, MELO3C016573, MELO3C016579, MELO3C016625, MELO3C016628, MELO3C016630, MELO3C016680, MELO3C016710, MELO3C016727, MELO3C016735, MELO3C016740, MELO3C016751, MELO3C016789, MELO3C016871, MELO3C016895, MELO3C016898, MELO3C016910, MELO3C017000, MELO3C017035, MELO3C017036, MELO3C017042,
MELO3C017096, MELO3C017105, MELO3C017108, MELO3C017166, MELO3C017187, MELO3C017200, MELO3C017221, MELO3C017285, MELO3C017306, MELO3C017332, MELO3C017439, MELO3C017459, MELO3C017485, MELO3C017489, MELO3C017524, MELO3C017530, MELO3C017591, MELO3C017620, MELO3C017647, MELO3C017656, MELO3C017658, MELO3C017670, MELO3C017685, MELO3C017697, MELO3C017708,
MELO3C017719, MELO3C017740, MELO3C017749, MELO3C017763, MELO3C017792, MELO3C017793, MELO3C017821, MELO3C017858, MELO3C017867, MELO3C017872, MELO3C017964, MELO3C017973, MELO3C017984, MELO3C017997, MELO3C018005, MELO3C018078, MELO3C018099, MELO3C018108, MELO3C018122, MELO3C018129, MELO3C018170, MELO3C018172, MELO3C018175, MELO3C018232, MELO3C018264,
MELO3C018303, MELO3C018311, MELO3C018313, MELO3C018347, MELO3C018351, MELO3C018359, MELO3C018407, MELO3C018433, MELO3C018447, MELO3C018464, MELO3C018517, MELO3C018532, MELO3C018581, MELO3C018601, MELO3C018776, MELO3C018792, MELO3C018795, MELO3C018884, MELO3C018896, MELO3C018914, MELO3C018918, MELO3C018920, MELO3C018938, MELO3C019042, MELO3C019076,
MELO3C019109, MELO3C019115, MELO3C019167, MELO3C019202, MELO3C019219, MELO3C019269, MELO3C019278, MELO3C019315, MELO3C019384, MELO3C019386, MELO3C019405, MELO3C019417, MELO3C019428, MELO3C019432, MELO3C019452, MELO3C019461, MELO3C019552, MELO3C019633, MELO3C019683, MELO3C019684, MELO3C019693, MELO3C019712, MELO3C019808, MELO3C019860, MELO3C019866,
MELO3C019867, MELO3C019897, MELO3C019916, MELO3C020010, MELO3C020013, MELO3C020148, MELO3C020183, MELO3C020187, MELO3C020278, MELO3C020312, MELO3C020314, MELO3C020330, MELO3C020365, MELO3C020435, MELO3C020489, MELO3C020545, MELO3C020574, MELO3C020586, MELO3C020610, MELO3C020675, MELO3C020693, MELO3C020740, MELO3C020781, MELO3C020803, MELO3C020807,
MELO3C020839, MELO3C020884, MELO3C020886, MELO3C020911, MELO3C021015, MELO3C021052, MELO3C021055, MELO3C021196, MELO3C021221, MELO3C021237, MELO3C021238, MELO3C021279, MELO3C021309, MELO3C021344, MELO3C021364, MELO3C021377, MELO3C021383, MELO3C021409, MELO3C021628, MELO3C021762, MELO3C021769, MELO3C021772, MELO3C021778, MELO3C021788, MELO3C021790,
MELO3C021795, MELO3C021806, MELO3C021839, MELO3C021861, MELO3C021877, MELO3C021927, MELO3C021948, MELO3C021949, MELO3C021956, MELO3C021980, MELO3C021995, MELO3C022046, MELO3C022058, MELO3C022103, MELO3C022135, MELO3C022139, MELO3C022226, MELO3C022252, MELO3C022255, MELO3C022302, MELO3C022304, MELO3C022429, MELO3C022431, MELO3C022437, MELO3C022442,
MELO3C022475, MELO3C022654, MELO3C022663, MELO3C022688, MELO3C022695, MELO3C022722, MELO3C022726, MELO3C022759, MELO3C022823, MELO3C022942, MELO3C022972, MELO3C022987, MELO3C023016, MELO3C023034, MELO3C023083, MELO3C023096, MELO3C023122, MELO3C023169, MELO3C023190, MELO3C023191, MELO3C023213, MELO3C023221, MELO3C023226, MELO3C023267, MELO3C023295,
MELO3C023317, MELO3C023354, MELO3C023380, MELO3C023392, MELO3C023419, MELO3C023448, MELO3C023450, MELO3C023464, MELO3C023528, MELO3C023551, MELO3C023566, MELO3C023605, MELO3C023662, MELO3C023668, MELO3C023686, MELO3C023714, MELO3C023734, MELO3C023749, MELO3C023787, MELO3C023792, MELO3C023799, MELO3C023840, MELO3C023862, MELO3C023881, MELO3C023907,
MELO3C023923, MELO3C023944, MELO3C023994, MELO3C024163, MELO3C024165, MELO3C024191, MELO3C024232, MELO3C024235, MELO3C024302, MELO3C024320, MELO3C024393, MELO3C024408, MELO3C024463, MELO3C024486, MELO3C024488, MELO3C024592, MELO3C024618, MELO3C024675, MELO3C024689, MELO3C024691, MELO3C024721, MELO3C024794, MELO3C024803, MELO3C024810, MELO3C024824,
MELO3C024828, MELO3C024875, MELO3C024960, MELO3C025046, MELO3C025050, MELO3C025069, MELO3C025181, MELO3C025201, MELO3C025204, MELO3C025209, MELO3C025225, MELO3C025232, MELO3C025287, MELO3C025365, MELO3C025368, MELO3C025395, MELO3C025424, MELO3C025433, MELO3C025467, MELO3C025488, MELO3C025523, MELO3C025552, MELO3C025562, MELO3C025598, MELO3C025621,
MELO3C025649, MELO3C025698, MELO3C025722, MELO3C025725, MELO3C025736, MELO3C025737, MELO3C025754, MELO3C025821, MELO3C025844, MELO3C025910, MELO3C025951, MELO3C025967, MELO3C025994, MELO3C026002, MELO3C026019, MELO3C026024, MELO3C026029, MELO3C026065, MELO3C026072, MELO3C026108, MELO3C026144, MELO3C026158, MELO3C026185, MELO3C026186, MELO3C026193,
MELO3C026204, MELO3C026227, MELO3C026240, MELO3C026277, MELO3C026281, MELO3C026297, MELO3C026367, MELO3C026388, MELO3C026402, MELO3C026404, MELO3C026424, MELO3C026451, MELO3C026475, MELO3C026513, MELO3C026520, MELO3C026543, MELO3C026597, MELO3C026653, MELO3C026681, MELO3C026703, MELO3C026766, MELO3C026788, MELO3C026799, MELO3C026804, MELO3C026807,
MELO3C026808, MELO3C026848, MELO3C026927, MELO3C027037, MELO3C027085, MELO3C027095, MELO3C027354

Regulon: MELO3C019330 targets
